UDP-β-L-arabinose biosynthesis II (from β-L-arabinose)

Organism: Beta vulgaris subsp. vulgaris
Source: SugarbeetCyc enzyme list, placed on PMN pathways by enzyme name (computationally predicted pathway/genome database)

Identifier: PWY-82
Synonyms: UDP-L-arabinose biosynthesis (salvage pathway)
Pathway class: UDP-sugar Biosynthesis
Evidence in the reference record: experimental
References: PMID 14426659, 10517829, 15326166

Summary (from the reference record of this pathway):
General Information: L-Arabinose, the 4-epimer of D-xylose, is a monosaccharide found primarily in plants. It is mainly present in cell wall polymers such as pectic (rhamnogalacturonan I, rhamnogalacturonan II) and hemicellulosic (xylan, xyloglucan) components, as well as in the glycosyl-moieties of proteins such as arabinogalactan proteins and extensions [PMID 10517829, 10640355]. Although little is known of the incorporation of arabinose into these polymers or the contribution of the arabinosyl-substituents to the functions of the wall polymers, it has been demonstrated that arabinose-containing polymers are derived from UDP-L-arabinose, the activated sugar used by arabinosyltransferases. The formation of UDP-L-arabinose occurs via two routes: a) a salvage pathway leading to the formation of UDP-L-arabinose from free arabinose (this pathway), and b) a de novo synthesis route involving the epimerisation of UDP-D-xylose by a UDP-D-xylose 4-epimerase (UDP-β-L-arabinose biosynthesis I (from UDP-α-D-xylose)). In plants, the primary role of the sugar salvage pathways is presumed to be in the recycling of sugars derived from the turnover of macromolecules such as polysaccharides, galactolipids and proteoglycans, which have sugar components. Key Notes on the Enzymes: Numerous bacterial, fungal, and mammalian sugar kinase genes have been isolated and have led to the identification of three evolutionarily distinct gene families: hexokinase, ribokinase and galactokinase families. In plants, few enzymes of the galactokinase have been described: both galactokinase and arabinokinase activities have been reported in cell-free preparations from seedlings of Phaseolus aureus [PMID 14426659, 165743]; additionally, the Arabidopsis thaliana ARA1 gene encoding an arabinose kinase (its activity was detected in crude extracts) has been cloned. The formation of UDP-L-arabinose at the end of the salvage pathway is achieved by a UDP-L-arabinose pyrophosphorylase. An enzyme with such activity has been purified from pea sprouts. This enzyme (USP for 'UDP-sugar pyrophosphorylase') was shown to have a broad range of monosaccharide substrates [PMID 15326166]. Important Note: In cell wall the majority of arabinose is in a furanose, not pyranose, configuration.

Reactions in order:
1. β-L-arabinopyranose + ATP => β-L-arabinose 1-phosphate + ADP + H+ (EC 2.7.1.46; L-ARABINOKINASE-RXN)
   enzyme: arabinose kinase, encoded by BV2_035200_AXPH
2. H+ + β-L-arabinose 1-phosphate + UTP => UDP-β-L-arabinopyranose + diphosphate (EC 2.7.7.37; RXN-7401)
   no enzyme is linked to this step in the database

Genes (1): BV2_035200_AXPH
